One subsystem of AGORA2 Staphylococcus vitulinus F1028, a genome-scale metabolic model of Staphylococcus vitulinus F1028, version 2.01: 175 reactions and 171 genes (part 2 of 2).

85. Glycyl-L-methionine transport via ABC system
   ATP [cytosol] + Glycyl-L-methionine [extracellular space] + H2O [cytosol] => ADP [cytosol] + Glycyl-L-methionine [cytosol] + H+ [cytosol] + phosphate [cytosol]
   Genes: g.25042.CDS.2537 or g.25042.CDS.2094 or g.25042.CDS.2359 or (g.25042.CDS.2231 or g.25042.CDS.2146 or g.25042.CDS.2494 or g.25042.CDS.2008)

86. Glycyl-L-phenylalanine transport via ABC system
   ATP [cytosol] + Glycylphenylalanine [extracellular space] + H2O [cytosol] => ADP [cytosol] + Glycylphenylalanine [cytosol] + H+ [cytosol] + phosphate [cytosol]
   Genes: g.25042.CDS.2537 or g.25042.CDS.2094 or g.25042.CDS.2359 or (g.25042.CDS.2231 or g.25042.CDS.2008 or g.25042.CDS.2146 or g.25042.CDS.2494)

87. Glycyl-L-proline transport via ABC system
   ATP [cytosol] + Glycylproline [extracellular space] + H2O [cytosol] => ADP [cytosol] + Glycylproline [cytosol] + H+ [cytosol] + phosphate [cytosol]
   Genes: g.25042.CDS.2537 or g.25042.CDS.2094 or g.25042.CDS.2359 or (g.25042.CDS.2231 or g.25042.CDS.2008 or g.25042.CDS.2494 or g.25042.CDS.2146)

88. Glycyl-L-tyrosine transport via ABC system
   ATP [cytosol] + Glycyl-L-tyrosine [extracellular space] + H2O [cytosol] => ADP [cytosol] + Glycyl-L-tyrosine [cytosol] + H+ [cytosol] + phosphate [cytosol]
   Genes: g.25042.CDS.2537 or g.25042.CDS.2094 or g.25042.CDS.2359 or (g.25042.CDS.2231 or g.25042.CDS.2494 or g.25042.CDS.2146 or g.25042.CDS.2008)

89. glycine transport in via proton symport
   Glycine [extracellular space] + H+ [extracellular space] => Glycine [cytosol] + H+ [cytosol]
   Genes: 1167632.5.1919_7.peg or 1167632.5.193_7.peg

90. glycine reversible transport via sodium symport
   Glycine [extracellular space] + Sodium [extracellular space] <=> Glycine [cytosol] + Sodium [cytosol]
   Genes: g.25042.CDS.2048

91. guanine transport in via proton symport
   Guanine [extracellular space] + H+ [extracellular space] => Guanine [cytosol] + H+ [cytosol]

92. H2O Transport via Diffusion
   H2O [extracellular space] <=> H2O [cytosol]

93. Heme transport via ABC system, EC 3.6.3.41
   ATP [cytosol] + H2O [cytosol] + Protoheme [extracellular space] => ADP [cytosol] + H+ [cytosol] + Protoheme [cytosol] + phosphate [cytosol]

94. Hydroxymethylpyrimidine transport via ABC
   4-Amino-5-hydroxymethyl-2-methylpyrimidine [extracellular space] + ATP [cytosol] + H2O [cytosol] => 4-Amino-5-hydroxymethyl-2-methylpyrimidine [cytosol] + ADP [cytosol] + H+ [cytosol] + phosphate [cytosol]
   Genes: 1167632.5.1397_28.peg or 1167632.5.1398_29.peg or 1167632.5.1399_26.peg

95. L-isoleucine reversible transport via proton symport
   H+ [extracellular space] + L-isoleucine [extracellular space] <=> H+ [cytosol] + L-isoleucine [cytosol]
   Genes: g.25042.CDS.1081 or g.25042.CDS.2412

96. Transport of L-Isoleucine  via Sodium Symport
   L-isoleucine [extracellular space] + Sodium [extracellular space] => L-isoleucine [cytosol] + Sodium [cytosol]
   Genes: 1167632.5.1886_27.peg or 1167632.5.2167_27.peg

97. Transport of Inositol via Proton Symport, EC 2.6.1.42
   H+ [extracellular space] + myo-inositol [extracellular space] <=> H+ [cytosol] + myo-inositol [cytosol]
   Genes: g.25042.CDS.866

98. Inosine Transport in via Proton Symport, Reversible
   H+ [extracellular space] + Inosine [extracellular space] <=> H+ [cytosol] + Inosine [cytosol]
   Genes: g.25042.CDS.92

99. Isoniazid permease
   Isoniazid [extracellular space] <=> Isoniazid [cytosol]

100. L-leucine reversible transport via proton symport
   H+ [extracellular space] + L-leucine [extracellular space] <=> H+ [cytosol] + L-leucine [cytosol]
   Genes: g.25042.CDS.1081 or g.25042.CDS.2412

101. Transport of L-Leucine via Sodium Symport
   L-leucine [extracellular space] + Sodium [extracellular space] => L-leucine [cytosol] + Sodium [cytosol]
   Genes: 1167632.5.1886_27.peg or 1167632.5.2167_27.peg

102. L-kynurenine transport in via proton symport reversible
   L-kynurenine [extracellular space] + H+ [extracellular space] <=> L-kynurenine [cytosol] + H+ [cytosol]

103. L-lysine transport out via proton antiport (cytoplasm to extracellular)
   H+ [extracellular space] + L-lysine [cytosol] => H+ [cytosol] + L-lysine [extracellular space]
   Genes: g.25042.CDS.453

104. maltose transport via PEP:Pyr PTS
   Maltose [extracellular space] + Phosphoenolpyruvate [cytosol] => Maltose 6-phosphate [cytosol] + Pyruvate [cytosol]
   Genes: g.25042.CDS.2447 and g.25042.CDS.2204 and (g.25042.CDS.1415 or g.25042.CDS.1213 or g.25042.CDS.229) and (g.25042.CDS.1213 or g.25042.CDS.229 or g.25042.CDS.1415)

105. D-mannose transport via PEP:Pyr PTS
   D-Mannose [extracellular space] + Phosphoenolpyruvate [cytosol] => D-Mannose 6-phosphate [cytosol] + Pyruvate [cytosol]
   Genes: g.25042.CDS.2263 and g.25042.CDS.2263 and g.25042.CDS.2204 and g.25042.CDS.2447 and g.25042.CDS.2263

106. L-methionyl-L-alanine transport via ABC system
   ATP [cytosol] + H2O [cytosol] + L-methionyl-L-alanine [extracellular space] => ADP [cytosol] + H+ [cytosol] + L-methionyl-L-alanine [cytosol] + phosphate [cytosol]
   Genes: g.25042.CDS.2537 or g.25042.CDS.2094 or g.25042.CDS.2359 or (g.25042.CDS.2231 or g.25042.CDS.2008 or g.25042.CDS.2494 or g.25042.CDS.2146)

107. D-methionine transport via ABC system
   ATP [cytosol] + H2O [cytosol] + D-Methionine [extracellular space] => ADP [cytosol] + H+ [cytosol] + D-Methionine [cytosol] + phosphate [cytosol]
   Genes: unknown gene and (g.25042.CDS.1784 or g.25042.CDS.1578 or g.25042.CDS.40 or g.25042.CDS.1011) and (g.25042.CDS.1627 or g.25042.CDS.1358 or g.25042.CDS.493)

108. L-methionine S-oxide transport via ABC system
   ATP [cytosol] + H2O [cytosol] + L-Methionine Sulfoxide [extracellular space] => ADP [cytosol] + H+ [cytosol] + L-Methionine Sulfoxide [cytosol] + phosphate [cytosol]
   Genes: unknown gene and (g.25042.CDS.1784 or g.25042.CDS.40 or g.25042.CDS.1011 or g.25042.CDS.1578) and (g.25042.CDS.493 or g.25042.CDS.1358 or g.25042.CDS.1627)

109. L-methionine R-oxide transport via ABC system
   ATP [cytosol] + H2O [cytosol] + L-methionine-R-sulfoxide [extracellular space] => ADP [cytosol] + H+ [cytosol] + L-methionine-R-sulfoxide [cytosol] + phosphate [cytosol]
   Genes: (g.25042.CDS.493 or g.25042.CDS.1358 or g.25042.CDS.1627) and unknown gene and (g.25042.CDS.1578 or g.25042.CDS.1011 or g.25042.CDS.40 or g.25042.CDS.1784)

110. L-methionine transport via ABC system
   ATP [cytosol] + H2O [cytosol] + L-methionine [extracellular space] => ADP [cytosol] + H+ [cytosol] + L-methionine [cytosol] + phosphate [cytosol]
   Genes: 1167632.5.1464_25.peg or 1167632.5.1465_24.peg or 1167632.5.1466_23.peg or 1167632.5.1566_25.peg or 1167632.5.1699_25.peg or 1167632.5.1700_24.peg or 1167632.5.1701_23.peg or 1167632.5.888_23.peg or 1167632.5.889_24.peg or 1167632.5.890_25.peg

111. L-methionine reversible transport via proton symport
   H+ [extracellular space] + L-methionine [extracellular space] <=> H+ [cytosol] + L-methionine [cytosol]
   Genes: 1167632.5.1877.peg

112. Menaquinone Secretion/ Uptake (Menaquinone 8)
   Menaquinone 8 [cytosol] <=> Menaquinone 8 [extracellular space]

113. mannitol transport via PEP:Pyr PTS
   D-Mannitol [extracellular space] + Phosphoenolpyruvate [cytosol] => D-Mannitol 1-phosphate [cytosol] + Pyruvate [cytosol]
   Genes: g.25042.CDS.2197 and g.25042.CDS.2197 and g.25042.CDS.1969 and g.25042.CDS.2447 and g.25042.CDS.2204

114. manganese transport via ABC system, EC 3.6.3.35
   ATP [cytosol] + H2O [cytosol] + Mn2+ [extracellular space] => ADP [cytosol] + H+ [cytosol] + Mn2+ [cytosol] + phosphate [cytosol]
   Genes: g.25042.CDS.1114 and g.25042.CDS.1128 and unknown gene and g.25042.CDS.981

115. manganese transport in via proton symport
   H+ [extracellular space] + Mn2+ [extracellular space] => H+ [cytosol] + Mn2+ [cytosol]
   Genes: g.25042.CDS.2427 or g.25042.CDS.2311

116. Nicotinic acid transport by proton symport reversible
   H+ [cytosol] + Nicotinate [cytosol] <=> H+ [extracellular space] + Nicotinate [extracellular space]

117. sodium transport out via proton antiport
   H+ [extracellular space] + Sodium [cytosol] => H+ [cytosol] + Sodium [extracellular space]
   Genes: g.25042.CDS.2186 or (g.25042.CDS.2046 or g.25042.CDS.2218) or g.25042.CDS.2137 or g.25042.CDS.2541 or (g.25042.CDS.2182 or g.25042.CDS.1523 or g.25042.CDS.2380) or ((g.25042.CDS.1523 or g.25042.CDS.2182 or g.25042.CDS.2380) and (g.25042.CDS.1272 or g.25042.CDS.1504)) or g.25042.CDS.2035 or g.25042.CDS.2299

118. Transport of Ammonium ion, EC 3.2.1.18
   Ammonium [extracellular space] <=> Ammonium [cytosol]

119. nitrate transport in via proton symport
   H+ [extracellular space] + Nitrate [extracellular space] => H+ [cytosol] + Nitrate [cytosol]
   Genes: g.25042.CDS.600

120. nitrate transport in via nitrite antiport
   Nitrite [cytosol] + Nitrate [extracellular space] => Nitrite [extracellular space] + Nitrate [cytosol]
   Genes: 1167632.5.775_9.peg

121. O2 Transport (Diffusion)
   O2 [extracellular space] <=> O2 [cytosol]

122. Oxalate secretion by diffusion
   oxalate(2-) [cytosol] => oxalate(2-) [extracellular space]

123. phosphate transport via ABC system, EC 3.6.3.27
   ATP [cytosol] + H2O [cytosol] + phosphate [extracellular space] => ADP [cytosol] + H+ [cytosol] + 2 phosphate [cytosol]
   Genes: g.25042.CDS.1116 and g.25042.CDS.1301 and g.25042.CDS.991 and g.25042.CDS.1880

124. PIt6b irreversible
   H+ [extracellular space] + phosphate [extracellular space] => H+ [cytosol] + phosphate [cytosol]
   Genes: g.25042.CDS.1294

125. PIt7ir
   3 Sodium [extracellular space] + phosphate [extracellular space] => 3 Sodium [cytosol] + phosphate [cytosol]
   Genes: g.25042.CDS.1817

126. Pantothenate sodium symporter
   Sodium [extracellular space] + (R)-Pantothenate [extracellular space] => Sodium [cytosol] + (R)-Pantothenate [cytosol]
   Genes: 1167632.5.1452.peg or 1167632.5.1453.peg

127. Diphosphate export via proton symport
   H+ [cytosol] + Diphosphate [cytosol] => H+ [extracellular space] + Diphosphate [extracellular space]
   Genes: g.25042.CDS.1294

128. Transport of Proline via Pat4
   L-proline [extracellular space] <=> L-proline [cytosol]
   Genes: g.25042.CDS.969 or g.25042.CDS.2406

129. L-proline transport via ABC system
   ATP [cytosol] + H2O [cytosol] + L-proline [extracellular space] => ADP [cytosol] + H+ [cytosol] + phosphate [cytosol] + L-proline [cytosol]
   Genes: g.25042.CDS.1084

130. L proline transport in via proton symport
   H+ [extracellular space] + L-proline [extracellular space] => H+ [cytosol] + L-proline [cytosol]
   Genes: g.25042.CDS.969 or g.25042.CDS.2406

131. Na+/Proline-L Symporter
   Sodium [extracellular space] + L-proline [extracellular space] => Sodium [cytosol] + L-proline [cytosol]
   Genes: g.25042.CDS.1374 or g.25042.CDS.1826

132. Putrescine-ABC transport, EC 3.6.3.31
   ATP [cytosol] + H2O [cytosol] + Putrescine [extracellular space] => ADP [cytosol] + H+ [cytosol] + phosphate [cytosol] + Putrescine [cytosol]
   Genes: g.25042.CDS.163 and unknown genes and g.25042.CDS.366 and g.25042.CDS.494 and g.25042.CDS.886 and unknown gene

133. Pyridoxamine transport via ECF transporter
   ATP [cytosol] + H2O [cytosol] + Pyridoxamine [extracellular space] => ADP [cytosol] + H+ [cytosol] + phosphate [cytosol] + Pyridoxamine [cytosol]

134. Pyridoxine transport via ECF transporter
   ATP [cytosol] + H2O [cytosol] + Pyridoxine [extracellular space] => ADP [cytosol] + H+ [cytosol] + phosphate [cytosol] + Pyridoxine [cytosol]

135. Pyridoxal transport via ECF transporter
   ATP [cytosol] + H2O [cytosol] + Pyridoxal [extracellular space] => ADP [cytosol] + H+ [cytosol] + phosphate [cytosol] + Pyridoxal [cytosol]

136. riboflavin transport in via proton symport reversible
   H+ [extracellular space] + Riboflavin [extracellular space] <=> H+ [cytosol] + Riboflavin [cytosol]
   Genes: g.25042.CDS.1955

137. Riboflavin Transport (ATP Dependent)
   ATP [cytosol] + H2O [cytosol] + Riboflavin [extracellular space] => ADP [cytosol] + H+ [cytosol] + phosphate [cytosol] + Riboflavin [cytosol]
   Genes: 1167632.5.1692.peg

138. salicin transport via PEP:Pyr PTS
   Phosphoenolpyruvate [cytosol] + Salicin [extracellular space] => Pyruvate [cytosol] + Salicin 6-phosphate [cytosol]
   Genes: (g.25042.CDS.2272 or g.25042.CDS.2385) and g.25042.CDS.2447 and g.25042.CDS.2204 and (g.25042.CDS.2385 or g.25042.CDS.2272) and (g.25042.CDS.2272 or g.25042.CDS.2385)

139. D sorbitol transport via PEPPyr PTS
   Phosphoenolpyruvate [cytosol] + D-glucitol [extracellular space] => Pyruvate [cytosol] + D-Sorbitol 6-phosphate [cytosol]
   Genes: g.25042.CDS.2447 and g.25042.CDS.2429 and g.25042.CDS.2314 and g.25042.CDS.2204 and g.25042.CDS.2449

140. L-serine reversible transport via proton symport
   H+ [extracellular space] + L-serine [extracellular space] <=> H+ [cytosol] + L-serine [cytosol]
   Genes: g.25042.CDS.11 or g.25042.CDS.1557

141. sulfate transport in via proton symport
   H+ [extracellular space] + sulfate [extracellular space] <=> H+ [cytosol] + sulfate [cytosol]
   Genes: g.25042.CDS.2525

142. spermidine transport via ABC system, EC 3.6.3.31
   ATP [cytosol] + H2O [cytosol] + Spermidine [extracellular space] => ADP [cytosol] + H+ [cytosol] + phosphate [cytosol] + Spermidine [cytosol]
   Genes: unknown genes and g.25042.CDS.163 and g.25042.CDS.366 and g.25042.CDS.886 and g.25042.CDS.494

143. succinate transport via proton symport
   H+ [extracellular space] + Succinate [extracellular space] <=> H+ [cytosol] + Succinate [cytosol]

144. sucrose transport via PEP:Pyr PTS, EC 2.7.1.69
   Phosphoenolpyruvate [cytosol] + Sucrose [extracellular space] => Pyruvate [cytosol] + Sucrose 6-phosphate [cytosol]
   Genes: g.25042.CDS.2438 and g.25042.CDS.2438 and g.25042.CDS.2447 and g.25042.CDS.2204

145. Thymidine Transport in via Proton Symport Reversible
   H+ [extracellular space] + Thymidine [extracellular space] <=> H+ [cytosol] + Thymidine [cytosol]
   Genes: g.25042.CDS.92

146. thiamine transport via ABC system
   ATP [cytosol] + H2O [cytosol] + Thiamin [extracellular space] => ADP [cytosol] + H+ [cytosol] + phosphate [cytosol] + Thiamin [cytosol]
   Genes: g.25042.CDS.1762 and g.25042.CDS.1877 and unknown gene

147. trehalose transport via PEP:Pyr PTS, EC 2.7.1.69
   Phosphoenolpyruvate [cytosol] + Trehalose [extracellular space] => Pyruvate [cytosol] + alpha,alpha-Trehalose 6-phosphate [cytosol]
   Genes: g.25042.CDS.1414 and g.25042.CDS.2204 and g.25042.CDS.2447 and g.25042.CDS.1414

148. uracil transport in via proton symport
   H+ [extracellular space] + uracil [extracellular space] => H+ [cytosol] + uracil [cytosol]
   Genes: g.25042.CDS.335

149. Uridine Transport in via Proton Symport Reversible
   H+ [extracellular space] + Uridine [extracellular space] <=> H+ [cytosol] + Uridine [cytosol]
   Genes: g.25042.CDS.92

150. L-valine reversible transport via proton symport
   H+ [extracellular space] + L-valine [extracellular space] <=> H+ [cytosol] + L-valine [cytosol]
   Genes: g.25042.CDS.1081 or g.25042.CDS.2412

151. L-Valine Transport in via Sodium Symport
   Sodium [extracellular space] + L-valine [extracellular space] => Sodium [cytosol] + L-valine [cytosol]
   Genes: 1167632.5.1886_27.peg or 1167632.5.2167_27.peg

152. xanthine transport in via proton symport
   H+ [extracellular space] + Xanthine [extracellular space] => H+ [cytosol] + Xanthine [cytosol]
   Genes: 1167632.5.1144.peg

153. D-Xylose Reversible Transport
   aldehydo-D-xylose [extracellular space] <=> aldehydo-D-xylose [cytosol]
   Genes: unknown gene and g.25042.CDS.1722

154. Major Facilitator (Mfs) Tcdb:2.A.18.6.3
   L-glutamate [extracellular space] + Sodium [extracellular space] => L-glutamate [cytosol] + Sodium [cytosol]
   Genes: (g.25042.CDS.1367 or g.25042.CDS.1300) or g.25042.CDS.1933

155. Y+Lat2 Utilized Transport
   L-arginine [extracellular space] + Ornithine [cytosol] <=> L-arginine [cytosol] + Ornithine [extracellular space]
   Genes: 1167632.5.795.peg

156. Major Facilitator(MFS) TCDB:2.A.1.14.6
   Chloride [extracellular space] <=> Chloride [cytosol]

157. 7-Aminoclonazepam transport, reversible, hypothetical reaction
   7-Aminoclonazepam [extracellular space] <=> 7-Aminoclonazepam [cytosol]

158. 7-Amino Nitrozepam transport, reversible, hypothetical reaction
   7-Amino Nitrozepam [extracellular space] <=> 7-Amino Nitrozepam [cytosol]

159. Chloramphenicol transport, reversible, hypothetical reaction
   Chloramphenicol [extracellular space] <=> Chloramphenicol [cytosol]

160. Clonazepam transport, reversible, hypothetical reaction
   Clonazepam [extracellular space] <=> Clonazepam [cytosol]

161. Nitrosochloramphenicol transport, reversible, hypothetical reaction
   Nitrosochloramphenicol [extracellular space] <=> Nitrosochloramphenicol [cytosol]

162. Nitrazepam transport, reversible, hypothetical reaction
   Nitrazepam, Benzalin, Neozepam [extracellular space] <=> Nitrazepam, Benzalin, Neozepam [cytosol]

163. cadmium transport out via antiport, reversible
   Cadmium [cytosol] + H+ [extracellular space] + potassium [extracellular space] <=> Cadmium [extracellular space] + H+ [cytosol] + potassium [cytosol]
   Genes: g.25042.CDS.2374

164. potassium transport via uniport reversible (facilitated diffusion)
   potassium [extracellular space] <=> potassium [cytosol]

165. potassium proton antiporter irreversible
   H+ [extracellular space] + potassium [cytosol] => H+ [cytosol] + potassium [extracellular space]
   Genes: g.25042.CDS.1241 or g.25042.CDS.382 or g.25042.CDS.146

166. Zinc transport out via antiport
   H+ [extracellular space] + potassium [extracellular space] + Zinc [cytosol] <=> H+ [cytosol] + potassium [cytosol] + Zinc [extracellular space]
   Genes: g.25042.CDS.2374

167. zinc transport via ABC system, EC 3.6.3.5
   ATP [cytosol] + H2O [cytosol] + Zinc [extracellular space] => ADP [cytosol] + H+ [cytosol] + phosphate [cytosol] + Zinc [cytosol]
   Genes: g.25042.CDS.330 and g.25042.CDS.492 and g.25042.CDS.621

168. Copper transport via ABC system, EC 3.6.3.4
   ATP [cytosol] + Cu2+ [extracellular space] + H2O [cytosol] => ADP [cytosol] + Cu2+ [cytosol] + H+ [cytosol] + phosphate [cytosol]
   Genes: g.25042.CDS.2543

169. Copper export via ATPase, EC 3.6.3, 3.6.3.4
   ATP [cytosol] + Cu2+ [cytosol] + H2O [cytosol] => ADP [cytosol] + Cu2+ [extracellular space] + H+ [cytosol] + phosphate [cytosol]
   Genes: g.25042.CDS.2543

170. Transport of L-Histidine by Y+ Transporter
   L-histidine [cytosol] <=> L-histidine [extracellular space]
   Genes: 1167632.5.2146_16.peg

171. L histidine transport in via proton symport
   H+ [extracellular space] + L-histidine [extracellular space] => H+ [cytosol] + L-histidine [cytosol]

172. magnesium transport via ABC system, EC 3.6.3.2
   ATP [cytosol] + H2O [cytosol] + magnesium [extracellular space] => ADP [cytosol] + H+ [cytosol] + magnesium [cytosol] + phosphate [cytosol]

173. magnesium transport in/out via permease (no H+)
   magnesium [cytosol] <=> magnesium [extracellular space]
   Genes: g.25042.CDS.1610 or g.25042.CDS.2273

174. D-ribose transport out via ABC system
   ATP [cytosol] + H2O [cytosol] + D-ribose [cytosol] => ADP [cytosol] + H+ [cytosol] + phosphate [cytosol] + D-ribose [extracellular space]
   Genes: g.25042.CDS.1193 and g.25042.CDS.1066 and g.25042.CDS.1221 and g.25042.CDS.1726

175. D-ribose transport via ABC system, EC 3.6.3.17
   ATP [cytosol] + H2O [cytosol] + D-ribose [extracellular space] => ADP [cytosol] + H+ [cytosol] + phosphate [cytosol] + D-ribose [cytosol]
   Genes: g.25042.CDS.1726 and g.25042.CDS.1221 and g.25042.CDS.1066 and g.25042.CDS.1193

Subsystem: Transport, extracellular